Pathway: Peroxisome - Haloterrigena salifodinae
KEGG pathway hsal04146
Organism: Haloterrigena salifodinae (Prokaryotes > Archaea > Methanobacteriota > Haloterrigena)
Projected from a reference pathway through KEGG orthologs, so not all of it need apply to this organism.
Class: Cellular Processes > Transport and catabolism

[Genes]
icd (JMJ58_06365): isocitrate dehydrogenase (NADP(+)) [K00031; EC 1.1.1.42]
JMJ58_20140: alanine--glyoxylate aminotransferase family protein [K00830; EC 2.6.1.44, 2.6.1.45, 2.6.1.51]
mvk (JMJ58_16125): mevalonate kinase [K00869; EC 2.7.1.36]
JMJ58_13335: CoA transferase [K01796; EC 5.1.99.4]
JMJ58_00580: long-chain fatty acid--CoA ligase [K01897; EC 6.2.1.3]
JMJ58_04110: acyl--CoA ligase [K01897; EC 6.2.1.3]
JMJ58_07300: long-chain fatty acid--CoA ligase [K01897; EC 6.2.1.3]
JMJ58_16045: long-chain fatty acid--CoA ligase [K01897; EC 6.2.1.3]
JMJ58_18430: fatty acid--CoA ligase [K01897; EC 6.2.1.3]
JMJ58_20870: catalase [K03781; EC 1.11.1.6]
JMJ58_16225: superoxide dismutase [K04564; EC 1.15.1.1]
JMJ58_20445: superoxide dismutase [K04564; EC 1.15.1.1]
